L-proline biosynthesis in Suipraeoptans intestinalis

Class: Amino-acid biosynthesis. Proteins placed by automatic annotation (unreviewed entries).

Sub-pathway: L-proline from L-glutamate 5-semialdehyde
Step 1 of 1: pyrroline-5-carboxylate reductase (EC 1.5.1.2). Genes: proC (FYJ34_05740, A0A6N7V1N9)
  L-proline + NADP(+) = (S)-1-pyrroline-5-carboxylate + NADPH + 2 H(+) [RHEA:14109]
  L-proline + NAD(+) = (S)-1-pyrroline-5-carboxylate + NADH + 2 H(+) [RHEA:14105]
